Pathway: Lysosome - Meriones unguiculatus (Mongolian gerbil)
KEGG pathway mun04142
Organism: Meriones unguiculatus (Mongolian gerbil) (Eukaryotes > Animals > Mammals > Rodents)
Derived from the reference map by orthology, which does not show that the pathway is active here.
Class: Cellular Processes > Transport and catabolism

Genes:
Pikfyve (110563117): 1-phosphatidylinositol 3-phosphate 5-kinase isoform X2 [K00921; EC 2.7.1.150]
Lipa (110565100): lysosomal acid lipase/cholesteryl ester hydrolase [K01052; EC 3.1.1.13]
Ppt1 (110549960): palmitoyl-protein thioesterase 1 [K01074; EC 3.1.2.22]
Ppt2 (110565387): lysosomal thioesterase PPT2 isoform X2 [K01074; EC 3.1.2.22]
Nagpa (110545922): N-acetylglucosamine-1-phosphodiester alpha-N-acetylglucosaminidase isoform X1 [K01125; EC 3.1.4.45]
Galns (110545224): N-acetylgalactosamine-6-sulfatase isoform X2 [K01132; EC 3.1.6.4]
Arsa (110549681): arylsulfatase A isoform X1 [K01134; EC 3.1.6.8]
Arsb (110558794): arylsulfatase B [K01135; EC 3.1.6.12]
Ids (110540175): iduronate 2-sulfatase isoform X1 [K01136; EC 3.1.6.13]
Gns (110549055): N-acetylglucosamine-6-sulfatase [K01137; EC 3.1.6.14]
Dnase2 (110545826): deoxyribonuclease-2-alpha isoform X1 [K01158; EC 3.1.22.1]
Neu1 (110560097): sialidase-1 [K01186; EC 3.2.1.18]
Gla (110543056): alpha-galactosidase A isoform X1 [K01189; EC 3.2.1.22]
Manba (110558607): beta-mannosidase [K01192; EC 3.2.1.25]
Gusb (110560955): beta-glucuronidase isoform X1 [K01195; EC 3.2.1.31]
Hyal4 (110549539): hyaluronidase-4 [K01197; EC 3.2.1.35]
110549540: hyaluronidase PH-20 [K01197; EC 3.2.1.35]
110549545: LOW QUALITY PROTEIN: hyaluronidase-1-like [K01197; EC 3.2.1.35]
110549546: hyaluronidase PH-20-like [K01197; EC 3.2.1.35]
110549547: hyaluronidase-5-like [K01197; EC 3.2.1.35]
Hyal2 (110564648): hyaluronidase-2 [K01197; EC 3.2.1.35]
Hyal3 (110564669): hyaluronidase-3 [K01197; EC 3.2.1.35]
Gba1 (110558085): lysosomal acid glucosylceramidase [K01201; EC 3.2.1.45]
Galc (110551253): galactocerebrosidase isoform X1 [K01202; EC 3.2.1.46]
Naga (110554096): alpha-N-acetylgalactosaminidase [K01204; EC 3.2.1.49]
Naglu (110550905): alpha-N-acetylglucosaminidase [K01205; EC 3.2.1.50]
Fuca1 (110545409): tissue alpha-L-fucosidase isoform X1 [K01206; EC 3.2.1.51]
Fuca2 (110560342): plasma alpha-L-fucosidase isoform X1 [K01206; EC 3.2.1.51]
Idua (110557444): alpha-L-iduronidase isoform X2 [K01217; EC 3.2.1.76]
Ctsc (110566149): dipeptidyl peptidase 1 isoform X1 [K01275; EC 3.4.14.1]
Tpp1 (110559588): tripeptidyl-peptidase 1 isoform X1 [K01279; EC 3.4.14.9]
110565885: cathepsin G-like [K01319; EC 3.4.21.20]
Ctsb (110541758): cathepsin B isoform X1 [K01363; EC 3.4.22.1]
110539590: cathepsin 8-like [K01365; EC 3.4.22.15]
110541891: cathepsin 7-like isoform X2 [K01365; EC 3.4.22.15]
Ctsv (110555714): cathepsin L2 isoform X1 [K01365; EC 3.4.22.15]
110564891: cathepsin 7-like [K01365; EC 3.4.22.15]
Ctsh (110549493): pro-cathepsin H [K01366; EC 3.4.22.16]
Ctss (110543431): cathepsin S isoform X1 [K01368; EC 3.4.22.27]
Lgmn (110556447): legumain [K01369; EC 3.4.22.34]
Ctsk (110541001): cathepsin K [K01371; EC 3.4.22.38]
Ctsf (110556507): cathepsin F [K01373; EC 3.4.22.41]
Ctso (110565567): cathepsin O isoform X1 [K01374; EC 3.4.22.42]
Ctsd (110546566): cathepsin D [K01379; EC 3.4.23.5]
Ctse (110541651): cathepsin E [K01382; EC 3.4.23.34]
Aga (110564608): N(4)-(beta-N-acetylglucosaminyl)-L-asparaginase isoform X2 [K01444; EC 3.5.1.26]
Sgsh (110550081): N-sulphoglucosamine sulphohydrolase isoform X1 [K01565; EC 3.10.1.1]
Atp6v1h (110564479): V-type proton ATPase subunit H isoform X1 [K02144]
Atp6v1a (110560761): V-type proton ATPase catalytic subunit A [K02145; EC 7.1.2.2]
Atp6v0d1 (110545715): V-type proton ATPase subunit d 1 [K02146]
Atp6v0d2 (110565723): V-type proton ATPase subunit d 2 [K02146]
Atp6v1b1 (110551236): V-type proton ATPase subunit B, kidney isoform [K02147]
Atp6v1b2 (110557632): V-type proton ATPase subunit B, brain isoform [K02147]
Atp6v1c2 (110552276): V-type proton ATPase subunit C 2 isoform X1 [K02148]
Atp6v1c1 (110564275): V-type proton ATPase subunit C 1 isoform X1 [K02148]
Atp6v1d (110557052): V-type proton ATPase subunit D [K02149]
Atp6v1e1 (110546059): V-type proton ATPase subunit E 1 [K02150]
Atp6v1e2 (110552341): V-type proton ATPase subunit E 2 [K02150]
Atp6v1f (110564417): V-type proton ATPase subunit F [K02151]
110543308: V-type H+-transporting ATPase subunit G [K02152]
Atp6v1g1 (110556304): V-type proton ATPase subunit G 1 [K02152]
Atp6v1g2 (110560128): V-type proton ATPase subunit G 2 isoform X1 [K02152]
Atp6v1g3 (110560151): V-type proton ATPase subunit G 3 [K02152]
Atp6v0e1 (110547820): V-type proton ATPase subunit e 1 [K02153]
Atp6v0e2 (110559189): V-type proton ATPase subunit e 2 [K02153]
Tcirg1 (110547113): V-type proton ATPase 116 kDa subunit a 3 [K02154]
Atp6v0a4 (110547515): V-type proton ATPase 116 kDa subunit a 4 [K02154]
Atp6v0a1 (110550886): V-type proton ATPase 116 kDa subunit a 1 isoform X4 [K02154]
Atp6v0a2 (110552691): V-type proton ATPase 116 kDa subunit a 2 [K02154]
Atp6v0c (110553030): V-type proton ATPase 16 kDa proteolipid subunit c isoform X1 [K02155]
Atp6v0b (110552933): V-type proton ATPase 21 kDa proteolipid subunit c'' [K03661]
Atp6ap1 (110562533): V-type H+-transporting ATPase S1 subunit [K03662]
Lamtor3 (110562149): ragulator complex protein LAMTOR3 [K04370]
Clta (110553817): clathrin light chain A isoform X1 [K04644]
Cltb (110554061): clathrin light chain B isoform X1 [K04645]
Cltc (110539811): clathrin heavy chain 1 isoform X2 [K04646]
Mcoln1 (132650536): mucolipin 1 [K04992]
Mcoln2 (110558303): mucolipin-2 isoform X1 [K04993]
Mcoln3 (110558305): mucolipin-3 isoform X1 [K04994]
Clcn7 (110548709): chloride channel 7 [K05016]
Tlr3 (110558004): toll-like receptor 3 [K05401]
Tlr7 (110566562): toll-like receptor 7 [K05404]
Abca2 (110557027): ATP-binding cassette sub-family A member 2 isoform X1 [K05642]
Abca5 (110565147): cholesterol transporter ABCA5 [K05648]
Abcb9 (110558047): ABC-type oligopeptide transporter ABCB9 isoform X1 [K05656]
Pla2g15 (110545907): phospholipase A2 group XV isoform X1 [K06129; EC 3.1.1.5]
Cd63 (110563158): CD63 antigen [K06497]
Cd68 (110555151): macrosialin [K06501]
Lamp2 (110541654): lysosome-associated membrane glycoprotein 2 isoform X1 [K06528]
Lamp1 (110559732): lysosome-associated membrane glycoprotein 1 isoform X1 [K06528]
Cd164 (110555439): sialomucin core protein 24 isoform X1 [K06546]
Lamp3 (110564993): lysosome-associated membrane glycoprotein 3 isoform X2 [K06562]
Igf2r (110541065): cation-independent mannose-6-phosphate receptor [K06564]
Mtor (110548161): serine/threonine-protein kinase mTOR [K07203; EC 2.7.11.1]
Rptor (110550003): regulatory-associated protein of mTOR isoform X1 [K07204]
Rab7a (110549573): ras-related protein Rab-7a [K07897; EC 3.6.5.2]
Arl8a (110548426): ADP-ribosylation factor-like protein 8A [K07955]
Arl8b (110552139): ADP-ribosylation factor-like protein 8B isoform X1 [K07955]
Slc2a6 (110557502): solute carrier family 2, facilitated glucose transporter member 6 isoform X1 [K08144]
Gnptab (110550289): N-acetylglucosamine-1-phosphotransferase subunits alpha/beta isoform X1 [K08239; EC 2.7.8.17]
Mlst8 (110553027): target of rapamycin complex subunit LST8 [K08266]
Bloc1s4 (110544482): biogenesis of lysosome-related organelles complex 1 subunit 4 [K08366]
Stx17 (110558099): syntaxin-17 isoform X1 [K08491]
Snap29 (110559212): synaptosomal-associated protein 29 [K08509]
Vamp8 (110558887): vesicle-associated membrane protein 8 [K08512]
Vamp7 (110565174): vesicle-associated membrane protein 7 isoform X1 [K08515]
132653204: vesicle-associated membrane protein 7 [K08515]
Napsa (110546853): napsin-A [K08565; EC 3.4.23.-]
Ctsz (110556816): cathepsin Z [K08568; EC 3.4.18.1]
Ctsw (110549364): cathepsin W isoform X1 [K08569; EC 3.4.22.-]
Tfe3 (110561989): transcription factor E3 isoform X1 [K09105]
Mitf (110559832): microphthalmia-associated transcription factor isoform X5 [K09455]
110563815: cathepsin J isoform X1 [K09599; EC 3.4.22.-]
Gnptg (110548723): N-acetylglucosamine-1-phosphotransferase subunit gamma isoform X1 [K10087]
M6pr (110556292): cation-dependent mannose-6-phosphate receptor [K10089]
110550187: toll-like receptor 9 isoform X1 [K10161]
Hgsnat (110566307): heparan-alpha-glucosaminide N-acetyltransferase [K10532; EC 2.3.1.78]
Telo2 (110548683): telomere length regulation protein [K11137]
Ap2a1 (110546776): AP-2 complex subunit alpha-1 isoform X2 [K11824]
Ap2a2 (110553921): AP-2 complex subunit alpha-2 isoform X1 [K11824]
Ap2b1 (110555673): AP-2 complex subunit beta isoform X1 [K11825]
Ap2m1 (110549387): AP-2 complex subunit mu [K11826]
Ap2s1 (110552651): AP-2 complex subunit sigma isoform X1 [K11827]
Slc17a5 (110560525): sialin [K12301]
Entpd4 (110554941): ectonucleoside triphosphate diphosphohydrolase 4 isoform X1 [K12305; EC 3.6.1.6]
Mfsd8 (110552043): major facilitator superfamily domain-containing protein 8 isoform X1 [K12307]
Glb1 (110547909): beta-galactosidase [K12309; EC 3.2.1.23]
Ctbs (110558308): di-N-acetylchitobiase [K12310; EC 3.2.1.-]
Man2b1 (110545813): lysosomal alpha-mannosidase isoform X1 [K12311; EC 3.2.1.24]
110552994: lysosomal alpha-mannosidase-like isoform X1 [K12311; EC 3.2.1.24]
Gaa (110550113): lysosomal alpha-glucosidase isoform X2 [K12316; EC 3.2.1.20]
Slc11a1 (110566568): natural resistance-associated macrophage protein 1 isoform X1 [K12347]
Asah1 (110558780): acid ceramidase isoform X1 [K12348; EC 3.5.1.23]
Smpd1 (110559577): sphingomyelin phosphodiesterase [K12350; EC 3.1.4.12]
Cln6 (110550538): ceroid-lipofuscinosis neuronal protein 6 [K12359]
Cln8 (110546642): protein CLN8 [K12360]
Hexa (110549565): beta-hexosaminidase subunit alpha [K12373; EC 3.2.1.52]
Hexb (110550017): beta-hexosaminidase subunit beta [K12373; EC 3.2.1.52]
Psapl1 (110544731): proactivator polypeptide-like 1 [K12382]
Psap (110560414): prosaposin isoform X1 [K12382]
Gm2a (110547223): ganglioside GM2 activator [K12383]
Scarb2 (110556242): lysosome membrane protein 2 [K12384]
Npc1 (110553473): NPC intracellular cholesterol transporter 1 [K12385]
Ctns (110559277): cystinosin [K12386]
Laptm5 (110548253): lysosomal-associated transmembrane protein [K12387]
Laptm4a (110563632): lysosomal-associated transmembrane protein [K12387]
Laptm4b (110566830): lysosomal-associated transmembrane protein [K12387]
Sort1 (110545520): sortilin [K12388]
Cln3 (110547943): battenin [K12389]
Cln5 (110550929): ceroid-lipofuscinosis neuronal protein 5 [K12390]
Ap1g1 (110565669): AP-1 complex subunit gamma-1 isoform X1 [K12391]
Ap1g2 (110566647): AP-1 complex subunit gamma-like 2 isoform X1 [K12391]
Ap1b1 (110546107): AP-1 complex subunit beta-1 isoform X1 [K12392]
Ap1m2 (110555780): AP-1 complex subunit mu-2 isoform X1 [K12393]
Ap1m1 (110558736): AP-1 complex subunit mu-1 isoform X1 [K12393]
Ap1s1 (110566256): AP-1 complex subunit sigma-1A isoform X1 [K12394]
Ap1s3 (110552879): AP-1 complex subunit sigma-3 [K12395]
Ap3d1 (110555589): AP-3 complex subunit delta-1 isoform X1 [K12396]
Ap3b2 (110546308): AP-3 complex subunit beta-2 [K12397]
Ap3b1 (110559025): AP-3 complex subunit beta-1 isoform X1 [K12397]
Ap3m1 (110551999): AP-3 complex subunit mu-1 isoform X1 [K12398]
Ap3m2 (110556620): AP-3 complex subunit mu-2 [K12398]
Ap3s2 (110562223): AP-3 complex subunit sigma-2 isoform X1 [K12399]
Ap3s1 (110563215): AP-3 complex subunit sigma-1 isoform X1 [K12399]
Ap4b1 (110546993): AP-4 complex subunit beta-1 [K12401]
Ap4m1 (110564356): AP-4 complex subunit mu-1 isoform X1 [K12402]
Ap4s1 (110558980): AP-4 complex subunit sigma-1 isoform X5 [K12403]
Gga3 (110547763): ADP-ribosylation factor-binding protein GGA3 isoform X1 [K12404]
Gga2 (110550643): ADP-ribosylation factor-binding protein GGA2 [K12404]
Gga1 (110558857): ADP-ribosylation factor-binding protein GGA1 [K12404]
Ctsa (110549351): lysosomal protective protein [K13289; EC 3.4.16.5]
Npc2 (110546963): NPC intracellular cholesterol transporter 2 [K13443]
Sumf1 (110552145): formylglycine-generating enzyme [K13444; EC 1.8.3.7]
Tpcn2 (110546949): two pore channel protein 2 isoform X1 [K14077]
Slc36a1 (110547195): proton-coupled amino acid transporter 1 isoform X1 [K14209]
Slc36a2 (110547214): proton-coupled amino acid transporter 2 [K14209]
110547220: proton-coupled amino acid transporter 3-like [K14209]
Slc36a4 (110547555): neutral amino acid uniporter 4 isoform X1 [K14209]
Acp5 (110552452): tartrate-resistant acid phosphatase type 5 [K14379; EC 3.1.3.2]
Acp2 (110550734): lysosomal acid phosphatase isoform X1 [K14410; EC 3.1.3.2]
Slc15a3 (110548064): solute carrier family 15 member 3 isoform X1 [K14638]
Slc15a4 (110561258): solute carrier family 15 member 4 isoform X1 [K14638]
Slc38a9 (110558763): neutral amino acid transporter 9 isoform X1 [K14995]
Slc29a1 (110555844): equilibrative nucleoside transporter 1 isoform X2 [K15014]
Slc29a2 (110556503): equilibrative nucleoside transporter 2 isoform X2 [K15014]
Slc29a3 (110558081): equilibrative nucleoside transporter 3 [K15014]
Tfeb (110550243): transcription factor EB isoform X1 [K15590]
Akt1s1 (110546783): proline-rich AKT1 substrate 1 isoform X1 [K16184]
Rragb (110541180): Ras-related GTP-binding protein A/B [K16185]
Rraga (110556139): Ras-related GTP-binding protein A/B [K16185]
Rragc (110540050): Ras-related GTP-binding protein C/D [K16186]
Rragd (110547359): Ras-related GTP-binding protein C/D [K16186]
Lamtor5 (110545493): ragulator complex protein LAMTOR5 [K16344]
Bloc1s2 (110552965): biogenesis of lysosome-related organelles complex 1 subunit 2 [K16750]
Tpcn1 (110546382): two pore channel protein 1 isoform X1 [K16896]
Vps26a (110563782): vacuolar protein sorting-associated protein 26A isoform X1 [K18466]
Vps26b (110564945): vacuolar protein sorting-associated protein 26B [K18466]
Vps29 (110545319): vacuolar protein sorting-associated protein 29 isoform X2 [K18467]
Vps35 (110552989): vacuolar protein sorting-associated protein 35 [K18468]
Ap5b1 (110549311): AP-5 complex subunit beta-1 [K19022]
Ap5s1 (110559616): AP-5 complex subunit sigma-1 [K19024]
Ap5z1 (110539800): AP-5 complex subunit zeta-1 [K19025]
Spg11 (110553253): spatacsin [K19026]
Zfyve26 (110563450): zinc finger FYVE domain-containing protein 26 [K19027]
Litaf (110559017): lipopolysaccharide-induced tumor necrosis factor-alpha factor [K19363]
Vps13a (110540009): intermembrane lipid transfer protein VPS13A isoform X1 [K19525]
Vps13c (110549612): intermembrane lipid transfer protein VPS13C isoform X1 [K19525]
Snapin (110554241): SNARE-associated protein Snapin [K20002]
Osbpl2 (110554016): oxysterol-binding protein-related protein 2 [K20174]
Osbpl1a (110560203): oxysterol-binding protein-related protein 1 isoform X1 [K20174]
Vps11 (110562575): vacuolar protein sorting-associated protein 11 homolog [K20179]
Vps16 (110553271): vacuolar protein sorting-associated protein 16 homolog isoform X1 [K20180]
Vps18 (110550613): vacuolar protein sorting-associated protein 18 homolog [K20181]
Vps33a (110545339): vacuolar protein sorting-associated protein 33A [K20182]
Vps39 (110554757): vam6/Vps39-like protein isoform X1 [K20183]
Vps41 (110561673): vacuolar protein sorting-associated protein 41 homolog [K20184]
Bloc1s1 (110563163): biogenesis of lysosome-related organelles complex 1 subunit 1 [K20185]
Bloc1s3 (110551523): biogenesis of lysosome-related organelles complex 1 subunit 3 [K20186]
Bloc1s5 (110546343): biogenesis of lysosome-related organelles complex 1 subunit 5 [K20187]
Bloc1s6 (110553261): biogenesis of lysosome-related organelles complex 1 subunit 6 [K20188]
Dtnbp1 (110556606): dysbindin isoform X1 [K20189]
Lamtor1 (110557541): ragulator complex protein LAMTOR1 [K20397]
Lamtor2 (110548967): ragulator complex protein LAMTOR2 [K20398]
Lamtor4 (110556786): ragulator complex protein LAMTOR4 [K20399]
Deptor (110556340): DEP domain-containing mTOR-interacting protein [K20402]
Tti1 (110566129): TELO2-interacting protein 1 [K20403]
Osbp (110565434): oxysterol-binding protein 1 [K20456]
Osbpl3 (110545170): oxysterol-binding protein-related protein 3 isoform X1 [K20463]
Osbpl7 (110551411): oxysterol-binding protein-related protein 7 [K20463]
Osbpl6 (110555980): oxysterol-binding protein-related protein 6 isoform X1 [K20463]
Osbpl5 (110546796): oxysterol-binding protein-related protein 5 isoform X1 [K20464]
Kxd1 (110549159): kxDL motif-containing protein 1 isoform X1 [K20818]
Borcs5 (110550999): BLOC-1-related complex subunit 5 [K20819]
Borcs6 (110551711): BLOC-1-related complex subunit 6 [K20820]
Borcs7 (110556609): BLOC-1-related complex subunit 7 isoform X1 [K20821]
Borcs8 (110549172): BLOC-1-related complex subunit 8 isoform X1 [K20822]
Slc11a2 (110561547): natural resistance-associated macrophage protein 2 isoform X1 [K21398]
Fig4 (110555441): phosphatidylinositol 3,5-bisphosphate 5-phosphatase [K22913; EC 3.1.3.-]
Plekhm1 (110545642): pleckstrin homology domain-containing family M member 1 isoform X1 [K23282]
Ostm1 (110552808): osteopetrosis-associated transmembrane protein 1 [K23863]
Dmxl2 (110549470): dmX-like protein 2 isoform X1 [K24155]
Dmxl1 (110558785): dmX-like protein 1 isoform X1 [K24155]
Rogdi (110545987): protein rogdi [K24628]
Wdr7 (110540517): WD repeat-containing protein 7 isoform X1 [K24738]
Tmem175 (110557437): endosomal\/lysosomal proton channel TMEM175 isoform X1 [K24915]
Ncoa7 (110555623): nuclear receptor coactivator 7 isoform X1 [K25442]
Lyset (110562021): lysosomal enzyme trafficking factor isoform X1 [K26747]
Gpr155 (110556274): lysosomal cholesterol signaling protein isoform X1 [K28455]
